Organism: Cardamine hirsuta
Source: MapMan bin assignment (PLAZA 5.0)

Threonine reactive imine intermediate deaminase (1):
CARHR096100

Methionine gamma-lyase (1):
CARHR046230

Acetolactate synthase complex (3):
CARHR125500, CARHR157360, CARHR197020

Reductoisomerase (1):
CARHR169000

Dehydratase (1):
CARHR100330

Aminotransferase (6):
CARHR010170, CARHR010180, CARHR040160, CARHR095210, CARHR158750, CARHR279780

MapMan bin: Amino acid metabolism > biosynthesis > aspartate family > aspartate-derived amino acids > isoleucine
Identifier: 4.1.2.2.8
Parent bin: Amino acid metabolism > biosynthesis > aspartate family > aspartate-derived amino acids
Child terms with annotated genes: Amino acid metabolism > biosynthesis > aspartate family > aspartate-derived amino acids > isoleucine > threonine reactive imine intermediate deaminase (RidA) (1); Amino acid metabolism > biosynthesis > aspartate family > aspartate-derived amino acids > isoleucine > methionine gamma-lyase (1); Amino acid metabolism > biosynthesis > aspartate family > aspartate-derived amino acids > isoleucine > acetolactate synthase complex (3); Amino acid metabolism > biosynthesis > aspartate family > aspartate-derived amino acids > isoleucine > ketol-acid reductoisomerase (1); Amino acid metabolism > biosynthesis > aspartate family > aspartate-derived amino acids > isoleucine > dihydroxy-acid dehydratase (1); Amino acid metabolism > biosynthesis > aspartate family > aspartate-derived amino acids > isoleucine > valine/leucine/isoleucine aminotransferase (6)
